# Coenzyme metabolism > chlorophyll metabolism > chlorophyll catabolism > chlorophyll dephytylase (CLD)

Organism: Citrus clementina
Source: MapMan bin assignment (PLAZA 5.0)

Genes assigned to this bin (10):
- Ciclev10021704m.g
- LOC18045802 (pheophytinase, chloroplastic)
- LOC18048488 (pheophytinase, chloroplastic)
- LOC18048492 (pheophytinase, chloroplastic)
- LOC18048523 (pheophytinase, chloroplastic)
- LOC18049118 (pheophytinase, chloroplastic)
- LOC18049120 (pheophytinase, chloroplastic)
- LOC18049124 (uncharacterized LOC18049124)
- LOC18049128 (pheophytinase, chloroplastic)
- LOC18049622 (pheophytinase, chloroplastic)

Identifier: 7.13.2.2
Parent bin: Coenzyme metabolism > chlorophyll metabolism > chlorophyll catabolism
